16bestgem Fistulifera solaris: pyridoxal 5'-phosphate salvage I
Organism: Fistulifera solaris
6 reactions and 12 genes.

1. pyridoxine kinase
   ATP + pyridoxine → H+ + ADP + pyridoxine 5'-phosphate  (cytosol)
   Genes: FisN_26Lh136 and FisN_26Hh136

2. Pyridoxine 5-phosphate:oxygen oxidoreductase (deaminating)
   dioxygen + pyridoxine 5'-phosphate → hydrogen peroxide + pyridoxal 5'-phosphate  (cytosol)
   Genes: (FisN_11Hu027 and FisN_11Hu025) or (FisN_12Hh237 and FisN_12Lh237)

3. pyridoxine kinase
   ATP + pyridoxamine → H+ + ADP + pyridoxamine 5'-phosphate  (cytosol)
   Genes: FisN_26Lh136 and FisN_26Hh136

4. Pyridoxamine-5'-phosphate:oxygen oxidoreductase (deaminating)
   dioxygen + H2O + pyridoxamine 5'-phosphate → pyridoxal 5'-phosphate + ammonium + hydrogen peroxide  (cytosol)
   Genes: (FisN_11Hu027 and FisN_11Hu025) or (FisN_12Hh237 and FisN_12Lh237)

5. Pyridoxine:NADP+ 4-oxidoreductase
   NADP+ + pyridoxine ⇌ H+ + NADPH + pyridoxal  (cytosol)
   Genes: (FisN_16Lh088 and FisN_16Hh088) or (FisN_8Lh302 and FisN_2Hh145 and FisN_2Lh145 and FisN_8Hh302)

6. pyridoxine kinase
   pyridoxal + ATP → pyridoxal 5'-phosphate + H+ + ADP  (cytosol)
   Genes: FisN_26Lh136 and FisN_26Hh136

Genes: FisN_11Hu027, FisN_11Hu025, FisN_12Hh237, FisN_12Lh237, FisN_26Lh136, FisN_26Hh136, FisN_16Lh088, FisN_16Hh088, FisN_8Lh302, FisN_2Hh145, FisN_2Lh145, FisN_8Hh302